Lipoprotein biosynthesis (diacylglyceryl transfer) in Streptomyces lasalocidi

Class: Protein modification. Proteins placed by automatic annotation (unreviewed entries).

Member: phosphatidylglycerol--prolipoprotein diacylglyceryl transferase (EC 2.5.1.145). Genes: lgt (E4U91_09240, A0A4U5WG44)
  L-cysteinyl-[prolipoprotein] + a 1,2-diacyl-sn-glycero-3-phospho-(1'-sn-glycerol) = an S-1,2-diacyl-sn-glyceryl-L-cysteinyl-[prolipoprotein] + sn-glycerol 1-phosphate + H(+) [RHEA:56712]
